Organism: Volvox carteri
Source: VcarteriCyc enzyme list, placed on PMN pathways by enzyme name (computationally predicted pathway/genome database)

Steps:
1. formate + CTP + H+ => dCTP + CO2 + H2O (EC 1.1.98.6)
   no enzyme is linked to this step in the database
2. H+ + H2O + dCTP => ammonium + dUTP (EC 3.5.4.13)
   no enzyme is linked to this step in the database
3. formate + UTP + H+ => dUTP + CO2 + H2O (EC 1.1.98.6)
   no enzyme is linked to this step in the database
4. dUTP + H2O => H+ + dUMP + diphosphate (EC 3.6.1.23, 3.6.1.9)
   enzyme: dUTP diphosphatase, encoded by Vocar.0007s0164
   follows step 2
5. a 5,10-methylenetetrahydrofolate + dUMP => dTMP + a 7,8-dihydrofolate (EC 2.1.1.45)
   enzyme: thymidylate synthase, encoded by Vocar.0050s0064, Vocar.0005s0400
6. ATP + dTMP => ADP + dTDP (EC 2.7.4.12, 2.7.4.13, 2.7.4.9)
   enzyme: dTMP kinase, encoded by Vocar.0035s0133, Vocar.0035s0134
7. ATP + dTDP => ADP + dTTP (EC 2.7.4.6)
   no enzyme is linked to this step in the database
8. CDP + a reduced NrdH glutaredoxin-like protein => dCDP + an oxidized NrdH glutaredoxin-like protein + H2O (EC 1.17.4.1)
   no enzyme is linked to this step in the database
   follows step 12
9. UDP + a reduced NrdH glutaredoxin-like protein => dUDP + an oxidized NrdH glutaredoxin-like protein + H2O (EC 1.17.4.1)
   no enzyme is linked to this step in the database
10. UDP + a reduced thioredoxin => dUDP + an oxidized thioredoxin + H2O (EC 1.17.4.1)
   enzyme: ribonucleoside-diphosphate reductase, encoded by Vocar.0031s0098, Vocar.0031s0085, Vocar.0016s0227
11. ATP + dUDP => ADP + dUTP (EC 2.7.4.6)
   no enzyme is linked to this step in the database
12. H2O + CTP => H+ + phosphate + CDP (EC 3.6.1.15)
   no enzyme is linked to this step in the database
13. CDP + a reduced thioredoxin => dCDP + an oxidized thioredoxin + H2O (EC 1.17.4.1)
   enzyme: ribonucleoside-diphosphate reductase, encoded by Vocar.0031s0098, Vocar.0031s0085, Vocar.0016s0227
14. ATP + dCDP => ADP + dCTP (EC 2.7.4.6)
   no enzyme is linked to this step in the database

Genes (8): Vocar.0007s0164, Vocar.0050s0064, Vocar.0005s0400, Vocar.0035s0133, Vocar.0035s0134, Vocar.0031s0098, Vocar.0031s0085, Vocar.0016s0227

The pathway described above is: superpathway of pyrimidine deoxyribonucleotides de novo biosynthesis (E. coli)

Identifier: PWY0-166
Pathway class: Pyrimidine Deoxyribonucleotide De Novo Biosynthesis
Sub-pathways: pyrimidine deoxyribonucleotides de novo biosynthesis II; pyrimidine deoxyribonucleotides de novo biosynthesis I
Evidence in the reference record: experimental

Summary (from the reference record of this pathway):
General background: The de novo biosynthesis of pyrimidine deoxyribonucleotides concerns the conversion and interconversion of the pyrimidine ribonucleotides, i.e. UDP and CDP (compare pyrimidine ribonucleotides interconversion) to their various deoxy derivatives. Pyrimidine deoxyribonucleotides are building stones of the DNA and are involved in many other cellular processes considered of vital importance for plant growth and development [PMID 16669783] [PMID 14977572]. About the pathway: Many of the enzymes involved in this pathway have not yet been characterized in Arabidopsis thaliana or in other plants in general. Insofar the pathway as a whole is not fully supported by the scientific literature. Some of the enzymes such as nucleoside-diphosphate kinases (NDK's) contributing to the depicted pathway may overlap functionally with other similar pathways. The AtNDK-2 participating in the modification of pyrimidine and purine nucleotides [PMID 12506203] [PMID 15465053] has been identified and characterized in Arabidopsis thaliana, however, the full biochemical scope in terms of suitable substrates and involvement in other biosyntheses still awaits further research. It has already been shown that NDK's influence phytochrome mediated growth and developmental processes [PMID 15561724], interact with mitogen-activated protein kinases (MAPKs) to mitigate environmental stress caused by reactive oxygen species (ROS) [PMID 12506203] and are involved in auxin-regulated processes [PMID 15927941]. The bi-functional dihydrofolat reductase (DHFR)/thymidylate synthase (TS) involved in the interconversion of dUMP and dTMP pyrimidines has been identified in Arabidopsis however its biochemically characterization remains to be carried out [PMID 8374616]. One of the enzymes committed to catalyze the first steps in this pathway, the interconversion of pyrimidines such as UDP and CDP to their deoxygenated form, i.e. ribonucleotide reductase (RNR - EC 1.17.4.1) has been found to form a heterodimer consisting of two R1 (large subunit) and two R2 (small subunit) components. The large subunit of RNR is encoded by a single gene in Arabidopsis [PMID 7821432] whereas the small subunit of RNR is encoded by a small gene family of three genes [PMID 16399800]. Both subunits have been isolated and characterized [PMID 17346262] and their molecular function to express ribonucleotide reductase activity demonstrated as a protein complex [PMID 10542051].
